# Protein modification > glycosylation > O-linked glycosylation > hydroxyproline O-linked glycosylation > arabinosyltransferase (XEG113)

Organism: Oryza alta
Source: MapMan bin assignment (PLAZA 5.0)

Genes assigned to this bin (1):
- GWHGAZTO025235

Identifier: 18.1.2.1.3
Parent bin: Protein modification > glycosylation > O-linked glycosylation > hydroxyproline O-linked glycosylation
